# Integrated stress response (ISR) signaling pathway - Entamoeba invadens
KEGG pathway eiv04156
Organism: Entamoeba invadens (Eukaryotes > Protists > Amoebozoa > Entamoeba)
The steps and any description are KEGG's general ones. This genome's genes are matched to them by orthology.
Class: Cellular Processes > Cell growth and death

Genes
- EIN_173070: Luminal-binding protein 4 precursor, putative [K09490; EC 5.6.1.10]
- EIN_285450: heat shock 70 kDa protein, putative [K09490; EC 5.6.1.10]
- EIN_381990: heat shock protein 70, putative [K09490; EC 5.6.1.10]
- EIN_508660: heat shock 70 kDa protein, putative [K09490; EC 5.6.1.10]
- EIN_096010: interferon-induced, double-stranded RNA-activated protein kinase, putative [K16196; EC 2.7.11.1]
- EIN_267660: hypothetical protein [K08341]
- EIN_082590: heat shock protein, putative [K04079]
- EIN_223280: heat shock protein 81-1, putative [K04079]
- EIN_409780: eukaryotic translation initiation factor 2 subunit alpha, putative [K03237]
- EIN_368430: eukaryotic translation initiation factor 2 subunit, putative [K03238]
- EIN_097530: eukaryotic translation initiation factor 2 subunit gamma, putative [K03242]
- EIN_327780: translation initiation factor eIF-2B subunit alpha, putative [K03239]
- EIN_169350: translation initiation factor eif-2B beta subunit, putative [K03754]
- EIN_399690: hypothetical protein [K03241]
- EIN_485470: translation initiation factor 2B, delta subunit, putative [K03680]
- EIN_080790: eukaryotic translation initiation factor 2B, epsilon subunit, putative [K03240]
- EIN_016460: serine/threonine protein phosphatase PP1-2, putative [K06269; EC 3.1.3.16]
- EIN_032060: serine/threonine protein phosphatase PP1-2, putative [K06269; EC 3.1.3.16]
- EIN_184770: serine/threonine protein phosphatase PP1 isozyme, putative [K06269; EC 3.1.3.16]
- EIN_186840: serine/threonine protein phosphatase PP1 isozyme, putative [K06269; EC 3.1.3.16]
- EIN_224820: serine/threonine protein phosphatase PP1 isozyme, putative [K06269; EC 3.1.3.16]
- EIN_225380: serine/threonine protein phosphatase PP1 isozyme, putative [K06269; EC 3.1.3.16]
- EIN_327450: serine/threonine protein phosphatase PP1-2, putative [K06269; EC 3.1.3.16]
- EIN_374250: serine/threonine protein phosphatase PPQ, putative [K06269; EC 3.1.3.16]
- EIN_410770: serine/threonine protein phosphatase PP1 isozyme, putative [K06269; EC 3.1.3.16]
- EIN_177950: 60 kDa chaperonin, putative [K04077; EC 5.6.1.7]
- EIN_080590: FKBP12-rapamycin complex-associated protein, putative [K07203; EC 2.7.11.1]
- EIN_171890: hypothetical protein [K07204]
- EIN_194490: WD repeat-containing protein pop3, putative [K08266]
